DTTP biosynthesis in Adlercreutzia mucosicola

Class: Pyrimidine metabolism. Proteins placed by automatic annotation (unreviewed entries).

Member: thymidylate synthase (FAD) (EC 2.1.1.148). Genes: thyX (GKZ27_07400, A0A6N8JN27)
  dUMP + (6R)-5,10-methylene-5,6,7,8-tetrahydrofolate + NADPH + H(+) = dTMP + (6S)-5,6,7,8-tetrahydrofolate + NADP(+) [RHEA:29043]
